# Streptomyces chartreusis NA02069

Carbohydrate-active enzymes of this genome, by CAZy family (locus or protein name [GenBank protein]).
Taxonomy ID: 1969
Lineage: cellular organisms; Bacteria; Bacillati; Actinomycetota; Actinomycetes; Kitasatosporales; Streptomycetaceae; Streptomyces
Glycoside Hydrolases (GH) in 202 proteins; GlycosylTransferases (GT) in 81 proteins; Polysaccharide Lyases (PL) in 13 proteins; Carbohydrate Esterases (CE) in 16 proteins; Auxiliary Activitys (AA) in 4 proteins; Carbohydrate-Binding Modules (CBM) in 84 proteins

GH1 (5): HUT05_46635 [QKZ24176.1]; HUT05_32575 [QKZ21661.1]; HUT05_45845 [QKZ25228.1]; HUT05_30670 [QKZ25030.1]; HUT05_08795 [QKZ17440.1]
GH2 (7): HUT05_46260 [QKZ24104.1]; HUT05_46210 [QKZ24095.1]; HUT05_12145 [QKZ18035.1]; HUT05_04520 [QKZ16697.1]; HUT05_08415 [QKZ17371.1]; HUT05_11130 [QKZ17850.1]; HUT05_02430 [QKZ16329.1]
GH2+CBM42 (1): HUT05_46280 [QKZ24108.1]
GH2+CBMnc+GH2 (1): HUT05_06310 [QKZ17017.1]
GH3 (5): HUT05_33565 [QKZ21846.1]; HUT05_30910 [QKZ21361.1]; HUT05_16905 [QKZ18893.1]; HUT05_19660 [QKZ19388.1]; HUT05_11970 [QKZ18001.1]
GH3+CBM6 (1): HUT05_13785 [QKZ18337.1]
GH4 (2): HUT05_31630 [QKZ21491.1]; HUT05_08385 [QKZ17365.1]
GH5 (4): HUT05_46075 [QKZ24069.1]; HUT05_48160 [QKZ24439.1]; HUT05_04305 [QKZ16657.1]; HUT05_06165 [QKZ16990.1]
GH5+CBM2 (2): HUT05_42710 [QKZ23485.1]; HUT05_27190 [QKZ20711.1]
GH6 (2): HUT05_30475 [QKZ21284.1]; HUT05_39740 [QKZ25135.1]
GH10 (1): HUT05_40275 [QKZ23054.1]
GH10+CBM2 (1): HUT05_44275 [QKZ23768.1]
GH12 (1): HUT05_13750 [QKZ18330.1]
GH13 (8): HUT05_34565 [QKZ25081.1]; HUT05_15675 (fragment) [QKZ24783.1]; HUT05_36425 [QKZ22369.1]; HUT05_43940 (fragment) [QKZ23708.1]; HUT05_34575 [QKZ22024.1]; HUT05_11505 (TreY) [QKZ17921.1]; HUT05_23315 [QKZ20027.1]; HUT05_08260 [QKZ17342.1]
GH13+CBM20 (1): HUT05_34570 [QKZ22023.1]
GH13+CBM41+CBM41+CBM48+GH13 (1): HUT05_34580 (PulA) [QKZ22025.1]
GH15 (6): HUT05_33125 [QKZ21761.1]; HUT05_37155 [QKZ22506.1]; HUT05_48000 [QKZ24408.1]; HUT05_37485 [QKZ22564.1]; HUT05_03125 [QKZ16446.1]; HUT05_21885 [QKZ19787.1]
GH16 (1): HUT05_31195 [QKZ25038.1]
GH16+CBM13 (1): HUT05_04715 [QKZ16732.1]
GH16+CBM6 (1): HUT05_08510 [QKZ17387.1]
GH18 (5): HUT05_45220 [QKZ23933.1]; HUT05_39855 [QKZ22979.1]; HUT05_32815 [QKZ21705.1]; HUT05_20520 [QKZ19542.1]; HUT05_06955 [QKZ17127.1]
GH19 (2): HUT05_43465 (fragment) [QKZ23629.1]; HUT05_12355 [QKZ18073.1]
GH20 (5): HUT05_45485 [QKZ23972.1]; HUT05_29890 [QKZ21180.1]; HUT05_18960 [QKZ24829.1]; HUT05_30755 [QKZ21332.1]; HUT05_06200 [QKZ16997.1]
GH23 (2): HUT05_25975 [QKZ20484.1]; HUT05_25290 [QKZ24949.1]
GH25 (3): HUT05_37080 [QKZ22491.1]; HUT05_15460 [QKZ18638.1]; HUT05_16375 [QKZ18802.1]
GH27+CBM35 (1): HUT05_43775 [QKZ23679.1]
GH27+CBM35+CBM13 (1): HUT05_04275 [QKZ16651.1]
GH27+CBM51 (2): HUT05_48385 [QKZ24483.1]; HUT05_02320 [QKZ16308.1]
GH29 (2): HUT05_08375 [QKZ17363.1]; HUT05_06195 [QKZ16996.1]
GH30 (2): HUT05_42550 [QKZ23453.1]; HUT05_30360 [QKZ21263.1]
GH30+CBM13 (2): HUT05_14735 [QKZ18511.1]; HUT05_11110 [QKZ17847.1]
GH31 (2): HUT05_40090 [QKZ23022.1]; HUT05_13740 [QKZ18328.1]
GH32 (2): HUT05_44120 [QKZ23738.1]; HUT05_44100 [QKZ23734.1]
GH33 (4): HUT05_46835 [QKZ24212.1]; HUT05_32615 [QKZ21668.1]; HUT05_34390 [QKZ21990.1]; HUT05_09015 [QKZ17475.1]
GH35 (4): HUT05_35865 [QKZ22266.1]; HUT05_42500 [QKZ25170.1]; HUT05_04965 [QKZ16780.1]; HUT05_04970 [QKZ16781.1]
GH36 (4): HUT05_25530 (fragment) [QKZ20413.1]; HUT05_03625 [QKZ16535.1]; HUT05_03935 [QKZ16592.1]; HUT05_07385 [QKZ17200.1]
GH38 (3): HUT05_06155 [QKZ16988.1]; HUT05_08380 [QKZ17364.1]; HUT05_02425 [QKZ16328.1]
GH39 (2): HUT05_28670 [QKZ20970.1]; HUT05_37785 [QKZ22622.1]
GH39+CBM35+CBM35+CBM35 (1): HUT05_03945 [QKZ16594.1]
GH42 (3): HUT05_25535 [QKZ20414.1]; HUT05_42835 [QKZ23510.1]; HUT05_13760 [QKZ18332.1]
GH43 (4): HUT05_33450 [QKZ21824.1]; HUT05_46255 [QKZ24103.1]; HUT05_45550 [QKZ23984.1]; HUT05_11250 [QKZ17872.1]
GH43+CBM13 (2): HUT05_11245 [QKZ17871.1]; HUT05_10930 [QKZ17815.1]
GH43+CBM42 (3): HUT05_10935 [QKZ24719.1]; HUT05_11720 [QKZ17957.1]; HUT05_05825 [QKZ16928.1]
GH43+CBM66 (1): HUT05_46050 [QKZ24064.1]
GH43+CBM91 (1): HUT05_36800 [QKZ22436.1]
GH43+GH43 (1): HUT05_41255 [QKZ23235.1]
GH46 (2): HUT05_35780 [QKZ22252.1]; HUT05_03810 [QKZ16571.1]
GH51 (2): HUT05_33415 [QKZ21817.1]; HUT05_38900 [QKZ22804.1]
GH55 (1): HUT05_08815 [QKZ17443.1]
GH63 (1): HUT05_32870 [QKZ21714.1]
GH64 (3): HUT05_03985 [QKZ16602.1]; HUT05_03335 [QKZ16482.1]; HUT05_12365 [QKZ18075.1]
GH65 (1): HUT05_43080 [QKZ25174.1]
GH74 (1): HUT05_13765 [QKZ18333.1]
GH74+CBM2 (1): HUT05_09130 [QKZ17496.1]
GH75 (2): HUT05_43035 [QKZ23549.1]; HUT05_09095 [QKZ17489.1]
GH76 (2): HUT05_46055 [QKZ24065.1]; HUT05_46060 [QKZ24066.1]
GH77 (1): HUT05_31690 (MalQ) [QKZ21503.1]
GH78 (1): HUT05_04895 [QKZ16767.1]
GH81 (1): HUT05_02055 [QKZ16261.1]
GH85 (1): HUT05_06160 [QKZ16989.1]
GH87+CBM32 (1): HUT05_08255 [QKZ17341.1]
GH88 (1): HUT05_41315 [QKZ23244.1]
GH92 (3): HUT05_02210 [QKZ16286.1]; HUT05_12245 [QKZ18053.1]; HUT05_12240 [QKZ18052.1]
GH93 (1): HUT05_46175 [QKZ24088.1]
GH95 (5): HUT05_43780 [QKZ23680.1]; HUT05_43255 [QKZ23591.1]; HUT05_41305 [QKZ23242.1]; HUT05_11045 [QKZ17837.1]; HUT05_13755 [QKZ18331.1]
GH97 (1): HUT05_41310 [QKZ23243.1]
GH105 (1): HUT05_09060 [QKZ17483.1]
GH109 (1): HUT05_46755 [QKZ24198.1]
GH114 (2): HUT05_46780 [QKZ25242.1]; HUT05_36560 [QKZ22393.1]
GH128 (1): HUT05_12315 [QKZ18067.1]
GH135 (2): HUT05_34960 [QKZ22097.1]; HUT05_46785 [QKZ24203.1]
GH146+GH146 (1): HUT05_48645 [QKZ24531.1]
GH154 (1): HUT05_11230 [QKZ17868.1]
GH171 (1): HUT05_38230 [QKZ22679.1]
GH176 (3): HUT05_32865 [QKZ21713.1]; HUT05_02435 [QKZ16330.1]; HUT05_12995 [QKZ24749.1]
GH178 (1): HUT05_34025 [QKZ21927.1]
GH184 (1): HUT05_17475 [QKZ18998.1]
GH193 (1): HUT05_46630 [QKZ24175.1]
GHnc (9): HUT05_45490 [QKZ23973.1]; HUT05_31120 [QKZ21402.1]; HUT05_37320 [QKZ22538.1]; HUT05_35990 [QKZ22288.1]; HUT05_33885 [QKZ21899.1]; HUT05_41360 [QKZ23253.1]; HUT05_37615 [QKZ22590.1]; HUT05_19300 [QKZ19321.1]; HUT05_17890 [QKZ19076.1]
GHnc+CBM50 (4): HUT05_37610 [QKZ22589.1]; HUT05_28780 [QKZ20990.1]; HUT05_28785 [QKZ20991.1]; HUT05_06275 [QKZ17011.1]
GT1 (8): ChaGT1 [AXS67805.1]; HUT05_37935 [QKZ22638.1]; HUT05_37905 [QKZ22632.1]; HUT05_31310 [QKZ25041.1]; HUT05_04295 [QKZ16655.1]; HUT05_11430 (MgT) [QKZ17907.1]; HUT05_05740 [QKZ16913.1]; HUT05_04280 [QKZ16652.1]
GT2 (22): ChaGT2 [AXS67795.1]; HUT05_30485 [QKZ21286.1]; HUT05_29670 [QKZ21140.1]; HUT05_01870 [QKZ24573.1]; HUT05_45260 [QKZ25212.1]; HUT05_29665 [QKZ21139.1]; HUT05_47855 [QKZ25263.1]; HUT05_37805 [QKZ22626.1]; HUT05_21940 [QKZ24878.1]; HUT05_29645 [QKZ21135.1]; HUT05_32230 [QKZ25057.1]; HUT05_29380 [QKZ21090.1]; HUT05_24600 [QKZ20251.1]; HUT05_39895 [QKZ22986.1]; HUT05_29675 [QKZ21141.1]; HUT05_18880 [QKZ19254.1]; HUT05_18860 [QKZ19250.1]; HUT05_22100 [QKZ19823.1]; HUT05_04345 [QKZ16664.1]; HUT05_18310 [QKZ19151.1]; HUT05_18300 [QKZ19149.1]; HUT05_01005 [QKZ16092.1]
GT2+CE4 (2): HUT05_29795 [QKZ21162.1]; HUT05_20510 [QKZ19540.1]
GT4 (21): HUT05_37470 [QKZ22561.1]; HUT05_35195 [QKZ22139.1]; HUT05_33315 [QKZ21797.1]; HUT05_45040 [QKZ23899.1]; HUT05_39955 [QKZ22997.1]; HUT05_39960 [QKZ22998.1]; HUT05_42430 (MshA) [QKZ23434.1]; HUT05_31135 [QKZ21405.1]; HUT05_34950 (PelF) [QKZ22095.1]; HUT05_08690 [QKZ24683.1]; HUT05_46810 (PelF) [QKZ24208.1]; HUT05_34015 [QKZ21925.1]; HUT05_31160 [QKZ21408.1]; HUT05_26360 (MshA) [QKZ24963.1]; HUT05_39375 [QKZ22886.1]; HUT05_00970 [QKZ16086.1]; HUT05_00930 [QKZ16078.1]; HUT05_08615 [QKZ17406.1]; HUT05_03930 [QKZ16591.1]; HUT05_06260 (GlgA) [QKZ17009.1]; HUT05_17275 [QKZ18961.1]
GT4+GT4 (1): HUT05_08595 [QKZ17402.1]
GT20 (1): HUT05_26865 [QKZ20647.1]
GT28 (3): HUT05_45055 [QKZ23901.1]; HUT05_35460 (MurG) [QKZ22190.1]; HUT05_02235 [QKZ16291.1]
GT35 (1): HUT05_15575 [QKZ18659.1]
GT39 (1): HUT05_28460 [QKZ20932.1]
GT51 (6): HUT05_30170 [QKZ21230.1]; HUT05_24080 [QKZ20164.1]; HUT05_33730 [QKZ25070.1]; HUT05_23045 [QKZ19984.1]; HUT05_17825 [QKZ19064.1]; HUT05_21775 [QKZ19766.1]
GT81 (1): HUT05_26870 [QKZ20648.1]
GT87 (2): HUT05_42905 [QKZ23524.1]; HUT05_33955 [QKZ21913.1]
GT119 (4): HUT05_35455 (FtsW) [QKZ22189.1]; HUT05_32020 (RodA) [QKZ21562.1]; HUT05_23755 [QKZ20105.1]; HUT05_16290 [QKZ18785.1]
GT121 (2): HUT05_31150 [QKZ25036.1]; HUT05_27600 [QKZ20780.1]
GTnc (6): HUT05_29440 [QKZ21102.1]; HUT05_07465 [QKZ24662.1]; HUT05_37800 [QKZ22625.1]; HUT05_08625 [QKZ17408.1]; HUT05_21545 [QKZ19723.1]; HUT05_01865 [QKZ16227.1]
PL1 (3): HUT05_36820 [QKZ22440.1]; HUT05_46120 [QKZ24077.1]; HUT05_36805 [QKZ22437.1]
PL1+CE8 (1): HUT05_26095 [QKZ20507.1]
PL3 (2): HUT05_48580 [QKZ24518.1]; HUT05_36840 [QKZ22444.1]
PL4 (1): HUT05_11240 [QKZ17870.1]
PL8 (1): HUT05_14690 [QKZ18502.1]
PL11 (1): HUT05_09145 [QKZ17498.1]
PL12 (1): HUT05_00955 [QKZ16083.1]
PL26 (1): HUT05_39185 [QKZ22852.1]
PL38 (1): HUT05_41320 [QKZ23245.1]
PL42 (1): HUT05_04835 [QKZ16755.1]
CE1 (1): HUT05_29765 [QKZ21156.1]
CE1+CBM2 (1): HUT05_48575 [QKZ24517.1]
CE4 (3): HUT05_06035 [QKZ16966.1]; HUT05_10940 [QKZ17816.1]; HUT05_22855 [QKZ19948.1]
CE7 (1): HUT05_42950 [QKZ23533.1]
CE8 (1): HUT05_36825 [QKZ22441.1]
CE9 (1): HUT05_26840 (NagA) [QKZ20642.1]
CE12 (2): HUT05_36815 [QKZ22439.1]; HUT05_11235 [QKZ17869.1]
CE14 (3): HUT05_17535 (MshB) [QKZ19010.1]; HUT05_01535 [QKZ16174.1]; HUT05_18330 (McA) [QKZ19155.1]
AA10 (3): HUT05_37735 [QKZ22612.1]; HUT05_30510 [QKZ21290.1]; HUT05_11635 [QKZ24731.1]
AA10+CBM2 (1): HUT05_12250 [QKZ18054.1]
CBM2 (2): HUT05_04085 [QKZ24614.1]; HUT05_11085 [QKZ17842.1]
CBM2+GH18 (2): HUT05_30665 [QKZ21317.1]; HUT05_16045 [QKZ18744.1]
CBM2+GH48 (1): HUT05_09125 [QKZ17495.1]
CBM2+GH5 (1): HUT05_09120 [QKZ17494.1]
CBM2+GH6 (1): HUT05_09115 [QKZ17493.1]
CBM4+GH9 (1): HUT05_04515 [QKZ16696.1]
CBM6 (1): HUT05_08930 [QKZ17461.1]
CBM6+CBM13 (1): HUT05_01935 [QKZ16239.1]
CBM6+CBM6 (1): HUT05_42540 [QKZ23452.1]
CBM6+GH99 (1): HUT05_42545 [QKZ25171.1]
CBM12 (1): HUT05_05560 [QKZ16888.1]
CBM13 (3): HUT05_46900 [QKZ24224.1]; HUT05_46945 [QKZ24232.1]; HUT05_01940 [QKZ16240.1]
CBM13+GH19 (1): HUT05_06965 [QKZ17129.1]
CBM13+GH55 (1): HUT05_06960 [QKZ17128.1]
CBM16+GH18 (3): HUT05_08370 [QKZ17362.1]; HUT05_13815 [QKZ18343.1]; HUT05_18145 [QKZ19120.1]
CBM32 (1): HUT05_48150 [QKZ24437.1]
CBM32+CBM32+CBM32+GH2 (1): HUT05_45985 [QKZ24055.1]
CBM32+CBM32+CBM32+GH87 (1): HUT05_02575 [QKZ16354.1]
CBM32+CBM32+GH16 (1): HUT05_08790 [QKZ17439.1]
CBM32+CBM32+GH55 (1): HUT05_46035 [QKZ25235.1]
CBM35 (3): HUT05_26830 [QKZ20640.1]; HUT05_45620 [QKZ23995.1]; HUT05_09050 [QKZ17481.1]
CBM42 (1): HUT05_36545 [QKZ22391.1]
CBM48+GH13 (6): HUT05_43960 (GlgX) [QKZ23711.1]; HUT05_43930 (GlgB) [QKZ23706.1]; HUT05_11495 (GlgX) [QKZ17919.1]; HUT05_11530 (TreZ) [QKZ17925.1]; HUT05_15505 (GlgX) [QKZ18646.1]; HUT05_15685 (GlgB) [QKZ18673.1]
CBM50 (3): HUT05_01690 [QKZ16196.1]; HUT05_00915 [QKZ16075.1]; HUT05_07380 [QKZ17199.1]
CBM50+GHnc (1): HUT05_20375 [QKZ19514.1]
CBM61+GH53 (1): HUT05_42840 [QKZ23511.1]
CBM63 (1): HUT05_23195 [QKZ20008.1]
CBM67+CBM67+GH78 (1): HUT05_02205 [QKZ16285.1]
CBM96 (1): HUT05_29220 [QKZ21068.1]
CBMnc (5): HUT05_45935 [QKZ24046.1]; HUT05_40595 [QKZ25143.1]; HUT05_28975 [QKZ21026.1]; HUT05_04485 [QKZ16690.1]; HUT05_04535 [QKZ16700.1]